Gut microbiome atlas model msp_1508: Pentose and glucuronate interconversions
Organism: unclassified Ruminococcaceae (metagenomic species pangenome msp_1508)
5 reactions.
The model file names no subsystems; reactions are grouped by the subsystem or pathway that their identifiers have in BiGG, VMH, KEGG or MetaCyc, so a group may be only a fragment of its pathway.

1. D-xylose:NADP+ 1-oxidoreductase (rxn01042), EC 1.1.1.179
   NADP + Xylose <-> NADPH + H+ + D-Xylonolactone  (cytosol)

2. D-Ribitol-5-phosphate:NADP+ 2-oxidoreductase (rxn01113), EC 1.1.1.137
   NADP + Ribitol 5-phosphate <-> NADPH + H+ + D-Ribulose5-phosphate  (cytosol)

3. 2-Dehydro-3-deoxy-D-gluconate:NAD+ 5-oxidoreductase (rxn01124), EC 1.1.1.125, 1.1.1.127
   NADH + H+ + 2,5-Diketo-3-deoxy-D-gluconate -> NAD + 2-keto-3-deoxygluconate  (cytosol)

4. Xylitol:NAD+ 2-oxidoreductase (D-xylulose-forming) (rxn01385), EC 1.1.1.9
   NADH + H+ + D-Lyxulose -> NAD + Xylitol  (cytosol)

5. ATP:L-rhamnulose 1-phosphotransferase (rxn01390), EC 2.7.1.5
   ATP + L-Lyxulose <-> ADP + L-Xylulose 1-phosphate  (cytosol)